Protein modification > cysteine disulfide formation > endoplasmic reticulum > thiol-disulfide oxidoreductase (ERO)
Panicum hallii, MapMan bin assignment (PLAZA 5.0)

Identifier: 18.12.1.1
Parent bin: Protein modification > cysteine disulfide formation > endoplasmic reticulum

Genes assigned to this bin (1):
- Pahal.9G100000
